Photobacterium_phosphoreum_A38_bc82__testmultiplegenomes.RAST.fbamodel (TheMEMOLab/SalmonMicrobialGenomeAtlas_SMGA): Fatty acid biosynthesis
Organism: Photobacterium phosphoreum
35 reactions and 25 genes.
The model file names no subsystems; reactions are grouped by the subsystem or pathway that their identifiers have in BiGG, VMH, KEGG or MetaCyc, so a group may be only a fragment of its pathway.

1. (3R)-3-Hydroxybutanoyl-[acyl-carrier-protein] hydro-lyase (rxn05334_c0), EC 2.3.1.85, 2.3.1.86, 4.2.1.58
   (R)-3-Hydroxyoctanoyl-[acyl-carrier protein] ⇌ H2O + (2E)-Octenoyl-[acp]  (cytosol_0)
   Genes: Photobacterium_phosphoreum_A38_bc82__testmultiplegenomes.RAST.CDS.3121 or (Photobacterium_phosphoreum_A38_bc82__testmultiplegenomes.RAST.CDS.724 or Photobacterium_phosphoreum_A38_bc82__testmultiplegenomes.RAST.CDS.725)

2. Octanoyl acyl carrier protein malonyl CoA C acyltransferasedecarboxylating oxoacyl and enoyl reducing (rxn05325_c0), EC 1.3.1.9, 2.3.1.86
   NADH + H+ + (2E)-Octenoyl-[acp] → NAD + Octanoyl-ACP  (cytosol_0)
   Genes: Photobacterium_phosphoreum_A38_bc82__testmultiplegenomes.RAST.CDS.1184

3. Octanoyl acyl carrier protein malonyl acyl carrier protein C acyltransferase decarboxylating (rxn05343_c0), EC 2.3.1.179, 2.3.1.180, 2.3.1.41
   Octanoyl-ACP + Malonyl-acyl-carrierprotein- → CO2 + 3-oxodecanoyl-acp + ACP  (cytosol_0)
   Genes: Photobacterium_phosphoreum_A38_bc82__testmultiplegenomes.RAST.CDS.3373 or (Photobacterium_phosphoreum_A38_bc82__testmultiplegenomes.RAST.CDS.4400 or Photobacterium_phosphoreum_A38_bc82__testmultiplegenomes.RAST.CDS.183) or Photobacterium_phosphoreum_A38_bc82__testmultiplegenomes.RAST.CDS.3508 or Photobacterium_phosphoreum_A38_bc82__testmultiplegenomes.RAST.CDS.3522

4. (3R)-3-Hydroxydecanoyl-[acyl-carrier-protein]:NADP+ oxidoreductase (rxn05338_c0), EC 1.1.1.100, 2.3.1.85, 2.3.1.86
   NADP + (R)-3-Hydroxydecanoyl-[acyl-carrier protein] ⇌ NADPH + H+ + 3-oxodecanoyl-acp  (cytosol_0)
   Genes: Photobacterium_phosphoreum_A38_bc82__testmultiplegenomes.RAST.CDS.3506 or (Photobacterium_phosphoreum_A38_bc82__testmultiplegenomes.RAST.CDS.181 or Photobacterium_phosphoreum_A38_bc82__testmultiplegenomes.RAST.CDS.180)

5. Acyl carrier protein acetyltransferase (rxn05458_c0)
   CoA + H+ + hexadecanoyl-acp ⇌ Palmitoyl-CoA + ACP  (cytosol_0)
   Genes: Photobacterium_phosphoreum_A38_bc82__testmultiplegenomes.RAST.CDS.179

6. Malonyl CoA acyl carrier protein S malonyltransferase (rxn05465_c0), EC 2.3.1.39, 2.3.1.85, 2.3.1.86
   H+ + Malonyl-CoA + ACP ⇌ CoA + Malonyl-acyl-carrierprotein-  (cytosol_0)
   Genes: (Photobacterium_phosphoreum_A38_bc82__testmultiplegenomes.RAST.CDS.3520 or Photobacterium_phosphoreum_A38_bc82__testmultiplegenomes.RAST.CDS.3519 or Photobacterium_phosphoreum_A38_bc82__testmultiplegenomes.RAST.CDS.182) or Photobacterium_phosphoreum_A38_bc82__testmultiplegenomes.RAST.CDS.179

7. butyryl acyl carrier protein malonyl acyl carrier protein C acyltransferase decarboxylating (rxn05346_c0), EC 2.3.1.179, 2.3.1.180, 2.3.1.41
   Butyryl-ACP + Malonyl-acyl-carrierprotein- → CO2 + 3-Oxohexanoyl-[acp] + ACP  (cytosol_0)
   Genes: Photobacterium_phosphoreum_A38_bc82__testmultiplegenomes.RAST.CDS.3373 or (Photobacterium_phosphoreum_A38_bc82__testmultiplegenomes.RAST.CDS.3505 or Photobacterium_phosphoreum_A38_bc82__testmultiplegenomes.RAST.CDS.3504) or (Photobacterium_phosphoreum_A38_bc82__testmultiplegenomes.RAST.CDS.183 or Photobacterium_phosphoreum_A38_bc82__testmultiplegenomes.RAST.CDS.4400) or Photobacterium_phosphoreum_A38_bc82__testmultiplegenomes.RAST.CDS.3508 or Photobacterium_phosphoreum_A38_bc82__testmultiplegenomes.RAST.CDS.3522

8. (3R)-3-Hydroxyhexanoyl-[acyl-carrier-protein]:NADP+ oxidoreductase (rxn05337_c0), EC 1.1.1.100, 2.3.1.85, 2.3.1.86
   NADP + D-3-Hydroxyhexanoyl-[acp] ⇌ NADPH + 3-Oxohexanoyl-[acp]  (cytosol_0)
   Genes: Photobacterium_phosphoreum_A38_bc82__testmultiplegenomes.RAST.CDS.3506 or (Photobacterium_phosphoreum_A38_bc82__testmultiplegenomes.RAST.CDS.181 or Photobacterium_phosphoreum_A38_bc82__testmultiplegenomes.RAST.CDS.180)

9. acetyl-CoA:[acyl-carrier-protein] S-acetyltransferase (rxn05349_c0), EC 2.3.1.179, 2.3.1.180, 2.3.1.38
   Acetyl-CoA + ACP ⇌ CoA + Acetyl-ACP  (cytosol_0)
   Genes: Photobacterium_phosphoreum_A38_bc82__testmultiplegenomes.RAST.CDS.3520 or Photobacterium_phosphoreum_A38_bc82__testmultiplegenomes.RAST.CDS.3519 or Photobacterium_phosphoreum_A38_bc82__testmultiplegenomes.RAST.CDS.182

10. Acyl acyl carrier protein malonyl acyl carrier protein C acyltransferase decarboxylating (rxn05347_c0), EC 2.3.1.179, 2.3.1.180, 2.3.1.41
   Malonyl-acyl-carrierprotein- + Acetyl-ACP → CO2 + Acetoacetyl-ACP + ACP  (cytosol_0)
   Genes: Photobacterium_phosphoreum_A38_bc82__testmultiplegenomes.RAST.CDS.3373 or (Photobacterium_phosphoreum_A38_bc82__testmultiplegenomes.RAST.CDS.3504 or Photobacterium_phosphoreum_A38_bc82__testmultiplegenomes.RAST.CDS.3505) or (Photobacterium_phosphoreum_A38_bc82__testmultiplegenomes.RAST.CDS.4400 or Photobacterium_phosphoreum_A38_bc82__testmultiplegenomes.RAST.CDS.183) or Photobacterium_phosphoreum_A38_bc82__testmultiplegenomes.RAST.CDS.3508 or Photobacterium_phosphoreum_A38_bc82__testmultiplegenomes.RAST.CDS.3522

11. (3R)-3-Hydroxybutanoyl-[acyl-carrier protein]:NADP+ oxidoreductase (rxn05339_c0), EC 1.1.1.100, 2.3.1.85, 2.3.1.86
   NADP + (R)-3-Hydroxybutanoyl-[acyl-carrier protein] ⇌ NADPH + Acetoacetyl-ACP  (cytosol_0)
   Genes: Photobacterium_phosphoreum_A38_bc82__testmultiplegenomes.RAST.CDS.3506 or (Photobacterium_phosphoreum_A38_bc82__testmultiplegenomes.RAST.CDS.181 or Photobacterium_phosphoreum_A38_bc82__testmultiplegenomes.RAST.CDS.180)

12. hexanoyl acyl carrier protein malonyl acyl carrier protein C acyltransferase decarboxylating (rxn05350_c0), EC 2.3.1.179, 2.3.1.180, 2.3.1.41
   H+ + Hexanoyl-ACP + Malonyl-acyl-carrierprotein- → CO2 + 3-oxooctanoyl-acp + ACP  (cytosol_0)
   Genes: Photobacterium_phosphoreum_A38_bc82__testmultiplegenomes.RAST.CDS.3373 or (Photobacterium_phosphoreum_A38_bc82__testmultiplegenomes.RAST.CDS.3504 or Photobacterium_phosphoreum_A38_bc82__testmultiplegenomes.RAST.CDS.3505) or (Photobacterium_phosphoreum_A38_bc82__testmultiplegenomes.RAST.CDS.183 or Photobacterium_phosphoreum_A38_bc82__testmultiplegenomes.RAST.CDS.4400) or Photobacterium_phosphoreum_A38_bc82__testmultiplegenomes.RAST.CDS.3508 or Photobacterium_phosphoreum_A38_bc82__testmultiplegenomes.RAST.CDS.3522

13. (3R)-3-Hydroxyoctanoyl-[acyl-carrier-protein]:NADP+ oxidoreductase (rxn05341_c0), EC 1.1.1.100, 2.3.1.85, 2.3.1.86
   NADP + (R)-3-Hydroxyoctanoyl-[acyl-carrier protein] ⇌ NADPH + H+ + 3-oxooctanoyl-acp  (cytosol_0)
   Genes: Photobacterium_phosphoreum_A38_bc82__testmultiplegenomes.RAST.CDS.3506 or (Photobacterium_phosphoreum_A38_bc82__testmultiplegenomes.RAST.CDS.181 or Photobacterium_phosphoreum_A38_bc82__testmultiplegenomes.RAST.CDS.180)

14. FabH (rxn08766_c0), EC 2.3.1.180
   Acetyl-CoA + Malonyl-acyl-carrierprotein- → CoA + CO2 + Acetoacetyl-ACP  (cytosol_0)
   Genes: Photobacterium_phosphoreum_A38_bc82__testmultiplegenomes.RAST.CDS.178

15. Decanoyl acyl carrier protein malonyl acyl carrier protein C acyltransferase decarboxylating (rxn05348_c0), EC 2.3.1.179, 2.3.1.180, 2.3.1.41
   Decanoyl-ACP + Malonyl-acyl-carrierprotein- → CO2 + 3-oxododecanoyl-acp + ACP  (cytosol_0)
   Genes: Photobacterium_phosphoreum_A38_bc82__testmultiplegenomes.RAST.CDS.3373 or (Photobacterium_phosphoreum_A38_bc82__testmultiplegenomes.RAST.CDS.4400 or Photobacterium_phosphoreum_A38_bc82__testmultiplegenomes.RAST.CDS.183) or Photobacterium_phosphoreum_A38_bc82__testmultiplegenomes.RAST.CDS.3508 or Photobacterium_phosphoreum_A38_bc82__testmultiplegenomes.RAST.CDS.3522

16. (3R)-3-Hydroxydodecanoyl-[acyl-carrier-protein]:NADP+ oxidoreductase (rxn05340_c0), EC 1.1.1.100, 2.3.1.85, 2.3.1.86
   NADP + D-3-Hydroxydodecanoyl-[acp] ⇌ NADPH + 3-oxododecanoyl-acp  (cytosol_0)
   Genes: Photobacterium_phosphoreum_A38_bc82__testmultiplegenomes.RAST.CDS.180 or Photobacterium_phosphoreum_A38_bc82__testmultiplegenomes.RAST.CDS.181

17. dodecanoyl acyl carrier protein malonyl acyl carrier protein C acyltransferase decarboxylating (rxn05345_c0), EC 2.3.1.179, 2.3.1.180, 2.3.1.41
   Dodecanoyl-ACP + Malonyl-acyl-carrierprotein- → CO2 + 3-oxotetradecanoyl-acp + ACP  (cytosol_0)
   Genes: Photobacterium_phosphoreum_A38_bc82__testmultiplegenomes.RAST.CDS.3373 or (Photobacterium_phosphoreum_A38_bc82__testmultiplegenomes.RAST.CDS.4400 or Photobacterium_phosphoreum_A38_bc82__testmultiplegenomes.RAST.CDS.183) or Photobacterium_phosphoreum_A38_bc82__testmultiplegenomes.RAST.CDS.3508 or Photobacterium_phosphoreum_A38_bc82__testmultiplegenomes.RAST.CDS.3522

18. 3R 3 Hydroxytetradecanoyl acyl carrier protein NADP plus oxidoreductase (rxn05342_c0), EC 1.1.1.100, 2.3.1.85, 2.3.1.86
   NADP + HMA ⇌ NADPH + 3-oxotetradecanoyl-acp  (cytosol_0)
   Genes: Photobacterium_phosphoreum_A38_bc82__testmultiplegenomes.RAST.CDS.180 or Photobacterium_phosphoreum_A38_bc82__testmultiplegenomes.RAST.CDS.181

19. Tetradecanoyl acyl carrier protein malonyl acyl carrier protein C acyltransferase decarboxylating (rxn05344_c0), EC 2.3.1.179, 2.3.1.180, 2.3.1.41
   Myristoyl-ACP + Malonyl-acyl-carrierprotein- → CO2 + 3-oxohexadecanoyl-acp + ACP  (cytosol_0)
   Genes: Photobacterium_phosphoreum_A38_bc82__testmultiplegenomes.RAST.CDS.3373 or (Photobacterium_phosphoreum_A38_bc82__testmultiplegenomes.RAST.CDS.3505 or Photobacterium_phosphoreum_A38_bc82__testmultiplegenomes.RAST.CDS.3504) or (Photobacterium_phosphoreum_A38_bc82__testmultiplegenomes.RAST.CDS.4400 or Photobacterium_phosphoreum_A38_bc82__testmultiplegenomes.RAST.CDS.183) or Photobacterium_phosphoreum_A38_bc82__testmultiplegenomes.RAST.CDS.3508 or Photobacterium_phosphoreum_A38_bc82__testmultiplegenomes.RAST.CDS.3522

20. (3R)-3-Hydroxypalmitoyl-[acyl-carrier-protein]:NADP+ oxidoreductase (rxn05336_c0), EC 1.1.1.100, 2.3.1.85, 2.3.1.86
   NADP + R-3-hydroxypalmitoyl-acyl-carrierprotein- ⇌ NADPH + 3-oxohexadecanoyl-acp  (cytosol_0)
   Genes: Photobacterium_phosphoreum_A38_bc82__testmultiplegenomes.RAST.CDS.3506 or (Photobacterium_phosphoreum_A38_bc82__testmultiplegenomes.RAST.CDS.181 or Photobacterium_phosphoreum_A38_bc82__testmultiplegenomes.RAST.CDS.180)

21. (3R)-3-Hydroxybutanoyl-[acyl-carrier-protein] hydro-lyase (rxn05329_c0), EC 4.2.1.58
   (R)-3-Hydroxybutanoyl-[acyl-carrier protein] ⇌ H2O + But-2-enoyl-[acyl-carrier protein]  (cytosol_0)
   Genes: Photobacterium_phosphoreum_A38_bc82__testmultiplegenomes.RAST.CDS.3121 or (Photobacterium_phosphoreum_A38_bc82__testmultiplegenomes.RAST.CDS.725 or Photobacterium_phosphoreum_A38_bc82__testmultiplegenomes.RAST.CDS.724)

22. Butyryl acyl carrier protein malonyl CoA C acyltransferasedecarboxylating oxoacyl and enoyl reducing (rxn05322_c0), EC 1.3.1.9, 2.3.1.86
   NADH + 2 H+ + But-2-enoyl-[acyl-carrier protein] → NAD + Butyryl-ACP  (cytosol_0)
   Genes: Photobacterium_phosphoreum_A38_bc82__testmultiplegenomes.RAST.CDS.1184

23. (3R)-3-Hydroxypalmitoyl-[acyl-carrier-protein] hydro-lyase (rxn05335_c0), EC 2.3.1.85, 2.3.1.86, 4.2.1.59
   HMA ⇌ H2O + (2E)-Tetradecenoyl-[acp]  (cytosol_0)
   Genes: Photobacterium_phosphoreum_A38_bc82__testmultiplegenomes.RAST.CDS.724 or Photobacterium_phosphoreum_A38_bc82__testmultiplegenomes.RAST.CDS.725

24. Tetradecanoyl acyl carrier protein malonyl CoA C acyltransferasedecarboxylating oxoacyl and enoyl reducing (rxn05323_c0), EC 1.3.1.9, 2.3.1.86
   NADH + 2 H+ + (2E)-Tetradecenoyl-[acp] → NAD + Myristoyl-ACP  (cytosol_0)
   Genes: Photobacterium_phosphoreum_A38_bc82__testmultiplegenomes.RAST.CDS.1184

25. (3R)-3-Hydroxybutanoyl-[acyl-carrier-protein] hydro-lyase (rxn05330_c0), EC 2.3.1.85, 2.3.1.86, 4.2.1.58
   D-3-Hydroxyhexanoyl-[acp] ⇌ H2O + (2E)-Hexenoyl-[acp]  (cytosol_0)
   Genes: Photobacterium_phosphoreum_A38_bc82__testmultiplegenomes.RAST.CDS.3121 or (Photobacterium_phosphoreum_A38_bc82__testmultiplegenomes.RAST.CDS.725 or Photobacterium_phosphoreum_A38_bc82__testmultiplegenomes.RAST.CDS.724)

26. Hexanoyl acyl carrier protein malonyl CoA C acyltransferasedecarboxylating oxoacyl and enoyl reducing (rxn05326_c0), EC 1.3.1.9, 2.3.1.86
   NADH + H+ + (2E)-Hexenoyl-[acp] → NAD + Hexanoyl-ACP  (cytosol_0)
   Genes: Photobacterium_phosphoreum_A38_bc82__testmultiplegenomes.RAST.CDS.1184

27. Palmitate:CoA ligase (AMP-forming) (rxn00947_c0), EC 6.2.1.3
   ATP + CoA + Palmitate → PPi + AMP + H+ + Palmitoyl-CoA  (cytosol_0)
   Genes: Photobacterium_phosphoreum_A38_bc82__testmultiplegenomes.RAST.CDS.3592 or Photobacterium_phosphoreum_A38_bc82__testmultiplegenomes.RAST.CDS.1355 or Photobacterium_phosphoreum_A38_bc82__testmultiplegenomes.RAST.CDS.2048

28. (3R)-3-Hydroxybutanoyl-[acyl-carrier-protein] hydro-lyase (rxn05331_c0), EC 2.3.1.85, 2.3.1.86, 4.2.1.58
   D-3-Hydroxydodecanoyl-[acp] ⇌ H2O + (2E)-Dodecenoyl-[acp]  (cytosol_0)
   Genes: Photobacterium_phosphoreum_A38_bc82__testmultiplegenomes.RAST.CDS.3121 or (Photobacterium_phosphoreum_A38_bc82__testmultiplegenomes.RAST.CDS.724 or Photobacterium_phosphoreum_A38_bc82__testmultiplegenomes.RAST.CDS.725)

29. Dodecanoyl acyl carrier protein malonyl CoA C acyltransferasedecarboxylating oxoacyl and enoyl reducing (rxn05324_c0), EC 1.3.1.9, 2.3.1.86
   NADH + 2 H+ + (2E)-Dodecenoyl-[acp] → NAD + Dodecanoyl-ACP  (cytosol_0)
   Genes: Photobacterium_phosphoreum_A38_bc82__testmultiplegenomes.RAST.CDS.1184

30. Acetyl-CoA:carbon-dioxide ligase (ADP-forming) (rxn00533_c0), EC 6.4.1.2
   ATP + Acetyl-CoA + H2CO3 → ADP + Phosphate + H+ + Malonyl-CoA  (cytosol_0)
   Genes: (Photobacterium_phosphoreum_A38_bc82__testmultiplegenomes.RAST.CDS.3129 or Photobacterium_phosphoreum_A38_bc82__testmultiplegenomes.RAST.CDS.3128) or Photobacterium_phosphoreum_A38_bc82__testmultiplegenomes.RAST.CDS.3381

31. (3R)-3-Hydroxypalmitoyl-[acyl-carrier-protein] hydro-lyase (rxn05332_c0), EC 2.3.1.85, 2.3.1.86, 4.2.1.61
   R-3-hydroxypalmitoyl-acyl-carrierprotein- ⇌ H2O + (2E)-Hexadecenoyl-[acp]  (cytosol_0)
   Genes: Photobacterium_phosphoreum_A38_bc82__testmultiplegenomes.RAST.CDS.3121 or (Photobacterium_phosphoreum_A38_bc82__testmultiplegenomes.RAST.CDS.724 or Photobacterium_phosphoreum_A38_bc82__testmultiplegenomes.RAST.CDS.725)

32. Hexadecanoyl acyl carrier protein malonyl CoA C acyltransferasedecarboxylating oxoacyl and enoyl reducing (rxn05328_c0), EC 1.3.1.9, 2.3.1.86
   NADH + H+ + (2E)-Hexadecenoyl-[acp] → NAD + hexadecanoyl-acp  (cytosol_0)
   Genes: Photobacterium_phosphoreum_A38_bc82__testmultiplegenomes.RAST.CDS.1184

33. (3R)-3-Hydroxybutanoyl-[acyl-carrier-protein] hydro-lyase (rxn05333_c0), EC 2.3.1.85, 2.3.1.86, 4.2.1.58
   (R)-3-Hydroxydecanoyl-[acyl-carrier protein] ⇌ H2O + H+ + (2E)-Decenoyl-[acp]  (cytosol_0)
   Genes: Photobacterium_phosphoreum_A38_bc82__testmultiplegenomes.RAST.CDS.724 or Photobacterium_phosphoreum_A38_bc82__testmultiplegenomes.RAST.CDS.725

34. Decanoyl acyl carrier protein malonyl CoA C acyltransferasedecarboxylating oxoacyl and enoyl reducing (rxn05327_c0), EC 1.3.1.9, 2.3.1.86
   NADH + 2 H+ + (2E)-Decenoyl-[acp] → NAD + Decanoyl-ACP  (cytosol_0)
   Genes: Photobacterium_phosphoreum_A38_bc82__testmultiplegenomes.RAST.CDS.1184

35. decenoyl-[acyl-carrier-protein] delta2-trans-delta3-cis-isomerase (rxn07455_c0), EC 5.3.3.14
   (2E)-Decenoyl-[acp] ⇌ cis-3-Decenoyl-[acyl-carrier protein]  (cytosol_0)
   Genes: (Photobacterium_phosphoreum_A38_bc82__testmultiplegenomes.RAST.CDS.724 or Photobacterium_phosphoreum_A38_bc82__testmultiplegenomes.RAST.CDS.725) or (Photobacterium_phosphoreum_A38_bc82__testmultiplegenomes.RAST.CDS.724 or Photobacterium_phosphoreum_A38_bc82__testmultiplegenomes.RAST.CDS.725)